Organism: Haematobacter genomosp. 1. Proteins placed by automatic annotation (unreviewed entries).

Member: 3-deoxy-8-phosphooctulonate synthase (EC 2.5.1.55). Genes: kdsA (CDV49_08765, A0A212AC87)
  D-arabinose 5-phosphate + phosphoenolpyruvate + H2O = 3-deoxy-alpha-D-manno-2-octulosonate-8-phosphate + phosphate [RHEA:14053]

Pathway: lipopolysaccharide biosynthesis (bacterial outer membrane biogenesis) in Haematobacter genomosp. 1.
